L-phenylalanine degradation V

Organism: Zea mays CML322
Source: MaizeGDB_E2P2_CML322 E2P2 pathway table (computationally predicted pathway/genome database)

Identifier: PWY-7158
Pathway class: L-phenylalanine Degradation
Evidence in the reference record: computational, experimental
References: PMID 20959559

Summary (from the reference record of this pathway):
Phenylalanine hydroxylase (PAH) catalyzes the degradation of phenylalanine to tyrosine. The enzyme was reported in human, animal and some microbes. Deficiency of PAH in human is related to the metabolic disorder phenylketonuria. It is only very recent, through a phylogenetic and biochemical study, PAH was shown to present in nonflowering plants [PMID 20959559]. Still, there is no evidence for its presence in flowering plants [PMID 20959559, 18245455]. The cofactor for human PAH is tetrahydrobiopterin [PMID 10727395] which however does not exist in plants. In vitro assay of recombinant PAH from chlamydomonas or moss showed highest enzyme activity with 10-formyltetrahydrofolate. Thus 10-formyltetrahydrofolate is very likely to be the in vivo cofactor in plants [PMID 20959559]. PAH reaction converts the cofactor 10-formyltetrahydrofolate to 10-formyltetrahydrofolate-4a-carbinolamine which needs to be recycled back to 10-formyltetrahydrofolate. Similar to the human pathway (see L-phenylalanine degradation I (aerobic)), the cofactor regeneration in plants needs pterin-4a-carbinolamine dehydratase (PCD) and q-dihydropterin reductase (qDHPR). Plant PCD has been identified [18245455], but qDHPR remains to be unknown in plants. The qDHPR reaction seems unlikely to be mediated by dihydrofolate reductase (DHFR, EC 1.5.1.3) because PAH and PCD are both plastidial yet DHFR is in mitochondria [PMID 21275646].

Reactions in order:
1. 4a-hydroxy-N10-formyltetrahydrofolate => an N10-formyl-7,8-dihydrofolate + H2O (EC 4.2.1.96; RXN-13908)
   enzyme: 4a-hydroxytetrahydrobiopterin dehydratase, encoded by Zm00025ab064880, Zm00025ab163370
   follows step 3
2. an N10-formyl-7,8-dihydrofolate + NADH + H+ => an N10-formyltetrahydrofolate + NAD+ (EC 1.5.1.34; RXN-13909)
   no enzyme is linked to this step in the database
3. L-phenylalanine + an N10-formyltetrahydrofolate + dioxygen => 4a-hydroxy-N10-formyltetrahydrofolate + L-tyrosine (EC 1.14.16.1; RXN-13907)
   no enzyme is linked to this step in the database

Genes (2): Zm00025ab064880, Zm00025ab163370
